Organism: Photobacterium gaetbulicola Gung47. Proteins placed by automatic annotation (unreviewed entries).

Sub-pathway: 3-deoxy-D-manno-octulosonate from D-ribulose 5-phosphate
Step 2 of 3: 3-deoxy-8-phosphooctulonate synthase (EC 2.5.1.55). Genes: kdsA (H744_2c1040, A0A0C5W870)
  D-arabinose 5-phosphate + phosphoenolpyruvate + H2O = 3-deoxy-alpha-D-manno-2-octulosonate-8-phosphate + phosphate [RHEA:14053]

Pathway: 3-deoxy-D-manno-octulosonate biosynthesis (carbohydrate biosynthesis) in Photobacterium gaetbulicola Gung47.
